MapMan bin: Vesicle trafficking > post-Golgi trafficking > target membrane fusion > membrane fusion complexes > Qb-type SNARE components > VTI-group component
Species: Phyllostachys edulis
Database: MapMan bin assignment (PLAZA 5.0)
Identifier: 22.3.5.1.2.1
Parent bin: Vesicle trafficking > post-Golgi trafficking > target membrane fusion > membrane fusion complexes > Qb-type SNARE components

Genes assigned to this bin (8):
- PH02Gene41036
- PH02Gene06512
- PH02Gene37137
- PH02Gene32371
- PH02Gene26130
- PH02Gene21125
- PH02Gene22164
- PH02Gene12874
